Organism: Inquilinus limosus. Proteins placed by automatic annotation (unreviewed entries).

Sub-pathway: N(2)-acetyl-L-ornithine from L-glutamate
Step 1 of 4: amino-acid N-acetyltransferase (EC 2.3.1.1); glutamate N-acetyltransferase (EC 2.3.1.35). Genes: argJ (BWR60_35985, A0A211YRZ4)
  L-glutamate + acetyl-CoA = N-acetyl-L-glutamate + CoA + H(+) [RHEA:24292]
  N(2)-acetyl-L-ornithine + L-glutamate = N-acetyl-L-glutamate + L-ornithine [RHEA:15349]
Step 2 of 4: acetylglutamate kinase (EC 2.7.2.8). Genes: argB (BWR60_14980, A0A211ZM40)
  N-acetyl-L-glutamate + ATP = N-acetyl-L-glutamyl 5-phosphate + ADP [RHEA:14629]
Step 3 of 4: N-acetyl-gamma-glutamyl-phosphate reductase (EC 1.2.1.38). Genes: argC (BWR60_12130, A0A211ZNK2)
  N-acetyl-L-glutamate 5-semialdehyde + phosphate + NADP(+) = N-acetyl-L-glutamyl 5-phosphate + NADPH + H(+) [RHEA:21588]
Step 4 of 4: acetylornithine transaminase (EC 2.6.1.11). Genes: argD (BWR60_08835, A0A211ZQE3)
  N(2)-acetyl-L-ornithine + 2-oxoglutarate = N-acetyl-L-glutamate 5-semialdehyde + L-glutamate [RHEA:18049]

Sub-pathway: carbamoyl phosphate from bicarbonate
Step 1 of 1: carbamoyl-phosphate synthase (glutamine-hydrolyzing) (EC 6.3.5.5). Genes: carA (BWR60_27010, A0A211ZFH1)
  hydrogencarbonate + L-glutamine + 2 ATP + H2O = carbamoyl phosphate + L-glutamate + 2 ADP + phosphate + 2 H(+) [RHEA:18633]
  L-glutamine + H2O = L-glutamate + NH4(+) [RHEA:15889]
Step 1 of 1: carbamoyl-phosphate synthase (glutamine-hydrolyzing) (EC 6.3.5.5); carbamoyl-phosphate synthase (ammonia) (EC 6.3.4.16). Genes: carB (BWR60_27050, A0A211ZFD3)
  hydrogencarbonate + L-glutamine + 2 ATP + H2O = carbamoyl phosphate + L-glutamate + 2 ADP + phosphate + 2 H(+) [RHEA:18633]
  hydrogencarbonate + NH4(+) + 2 ATP = carbamoyl phosphate + 2 ADP + phosphate + 2 H(+) [RHEA:18029]

Sub-pathway: L-arginine from L-ornithine and carbamoyl phosphate
Step 2 of 3: argininosuccinate synthase (EC 6.3.4.5). Genes: argG (BWR60_05695, A0A211ZSB7)
  L-citrulline + L-aspartate + ATP = 2-(N(omega)-L-arginino)succinate + AMP + diphosphate + H(+) [RHEA:10932]
Step 3 of 3: argininosuccinate lyase (EC 4.3.2.1). Genes: BWR60_34330 (A0A211YW64), argH (BWR60_26440, A0A211ZFS3), argH (BWR60_23010, A0A211ZHK3)
  2-(N(omega)-L-arginino)succinate = fumarate + L-arginine [RHEA:24020]

Pathway: L-arginine biosynthesis (amino-acid biosynthesis) in Inquilinus limosus.
